Organism: Panicum hallii
Source: MapMan bin assignment (PLAZA 5.0)

Genes assigned to this bin (11):
Pahal.1G020800, Pahal.1G454800, Pahal.2G314500, Pahal.3G025700, Pahal.4G240300, Pahal.6G015900, Pahal.6G262800, Pahal.7G271200, Pahal.7G343200, Pahal.8G030400, Pahal.9G376200

MapMan bin: RNA biosynthesis > transcriptional regulation > AHL transcription factor superfamily > clade-B transcription factor (AHL)
Identifier: 15.5.8.2
Parent bin: RNA biosynthesis > transcriptional regulation > AHL transcription factor superfamily
